DNA replication in Listeria grayi DSM 20601

Class: Genetic information processing. Proteins placed by automatic annotation (unreviewed entries).

Member: ribonucleoside-diphosphate reductase (EC 1.17.4.1). Genes: HMPREF0556_11633 (D7UZV3), nrdF (HMPREF0556_11634, D7UZV4)
  a 2'-deoxyribonucleoside 5'-diphosphate + [thioredoxin]-disulfide + H2O = a ribonucleoside 5'-diphosphate + [thioredoxin]-dithiol [RHEA:23252]
